One subsystem of Gut microbiome atlas model msp_1185, a genome-scale metabolic model of unclassified Clostridiales 2 (metagenomic species pangenome msp_1185): 8 reactions.
The model file names no subsystems; reactions are grouped by the subsystem or pathway that their identifiers have in BiGG, VMH, KEGG or MetaCyc, so a group may be only a fragment of its pathway.

1. sn-Glycero-3-phosphocholine glycerophosphohydrolase, EC 3.1.4.2, 3.1.4.46
   H2O + Glycerophosphocholine -> Glycerol-3-phosphate + Choline  (cytosol)

2. sn-Glycerol-3-phosphate:(acceptor) 2-oxidoreductase, EC 1.1.99.5
   FAD + Glycerol-3-phosphate <-> Glycerone-phosphate + FADH2  (cytosol)

3. sn-Glycerol-3-phosphate:NAD+ 2-oxidoreductase, EC 1.1.1.8, 1.1.1.94, 1.1.1.261
   NADH + H+ + Glycerone-phosphate -> NAD + Glycerol-3-phosphate  (cytosol)

4. CDPdiacylglycerol:sn-glycerol-3-phosphate 3-phosphatidyltransferase, EC 2.7.8.5
   Glycerol-3-phosphate + CDP-diacylglycerol -> CMP + Phosphatidylglycerophosphate  (cytosol)

5. sn-Glycero-3-phosphoethanolamine glycerophosphohydrolase, EC 3.1.4.2, 3.1.4.46
   H2O + Glycerophosphoethanolamine -> Glycerol-3-phosphate + Aminoethanol  (cytosol)

6. CTP:phosphatidate cytidyltransferase, EC 2.7.7.41
   CTP + 1,2-diacyl-sn-glycerol 3-phosphate <-> PPi + CDP-diacylglycerol  (cytosol)

7. rxn06081, EC 2.7.8.-
   CDP-diacylglycerol + Phosphatidylglycerol -> CMP + Cardiolipin  (cytosol)

8. cardiolipin synthase, EC 2.7.8.-
   2 Phosphatidylglycerol <-> Glycerol + Cardiolipin  (cytosol)

Subsystem: Glycerophospholipid metabolism